One subsystem of EMBL GEMs Chloroflexus islandicus isl 2, a genome-scale metabolic model of Chloroflexus islandicus isl 2: 5 reactions and 4 genes.
The model file names no subsystems; reactions are grouped by the subsystem or pathway that their identifiers have in BiGG, VMH, KEGG or MetaCyc, so a group may be only a fragment of its pathway.

1. Agmatine deaminase, EC 3.5.3.12
   Agmatine + H2O => H+ + Ammonium + N-Carbamoylputrescine  (cytosol)
   Genes: WP_066789931.1

2. N-carbamoylputrescine amidohydrolase
   2 H+ + 2 H2O + N-Carbamoylputrescine => Bicarbonate + Ammonium + Putrescine  (cytosol)
   Genes: WP_066789929.1

3. L-glutamate ferredoxin oxidoreductase, EC 1.4.7.1
   2-Oxoglutarate + L-Glutamine + 2 H+ + 2 Reduced ferredoxin => 2 L-Glutamate + 2 Oxidized ferredoxin  (cytosol)
   Genes: WP_066789764.1

4. GLYCL 2, EC 2.1.2.10
   CO2 + 5,10-Methylenetetrahydrofolate + Nicotinamide adenine dinucleotide - reduced + Ammonium => Glycine + Nicotinamide adenine dinucleotide + 5,6,7,8-Tetrahydrofolate  (cytosol)
   Genes: WP_066790278.1

5. Nitrite Reductase (Menaquinole-8, periplasm)
   3 Menaquinol 8 [cytosol] + 2 H+ [periplasm] + Nitrite [periplasm] => 3 Menaquinone 8 [cytosol] + 2 H2O [periplasm] + Ammonium [periplasm]

Genes: WP_066789931.1, WP_066789929.1, WP_066789764.1, WP_066790278.1

Subsystem: Nitrogen metabolism